Carbohydrate-active enzymes of one genome, by CAZy family (locus or protein name [GenBank protein]).
Glycoside Hydrolases (GH) in 83 proteins; GlycosylTransferases (GT) in 48 proteins; Polysaccharide Lyases (PL) in 1 proteins; Carbohydrate Esterases (CE) in 9 proteins; Auxiliary Activitys (AA) in 4 proteins; Carbohydrate-Binding Modules (CBM) in 30 proteins

GH1 (4): QIA47_10415 [WJK66874.1]; QIA47_15170 [WJK67754.1]; QIA47_29510 [WJK70402.1]; QIA47_28100 [WJK70138.1]
GH2 (1): QIA47_03400 [WJK65584.1]
GH2+CBM42 (1): QIA47_08995 [WJK66610.1]
GH3 (6): QIA47_00085 [WJK64968.1]; QIA47_08435 [WJK66508.1]; QIA47_19325 [WJK68524.1]; QIA47_00375 [WJK65022.1]; QIA47_01605 [WJK65249.1]; QIA47_29805 [WJK70456.1]
GH4 (2): QIA47_19875 [WJK68624.1]; QIA47_30080 [WJK70508.1]
GH5 (1): QIA47_00090 [WJK64969.1]
GH6 (2): QIA47_07695 [WJK66371.1]; QIA47_09315 [WJK66668.1]
GH6+CBM3 (1): QIA47_11525 [WJK67073.1]
GH13 (6): QIA47_04280 (TreY) [WJK65746.1]; QIA47_07565 [WJK66347.1]; QIA47_04295 (TreZ) [WJK65749.1]; QIA47_18605 [WJK68392.1]; QIA47_07570 (TreS) [WJK66348.1]; QIA47_05785 [WJK66023.1]
GH13+CBM20 (1): QIA47_18595 [WJK68390.1]
GH15 (2): QIA47_05325 [WJK65936.1]; QIA47_12390 [WJK67238.1]
GH16 (1): QIA47_01950 [WJK65314.1]
GH18 (2): QIA47_14220 [WJK67577.1]; QIA47_29120 [WJK70330.1]
GH19 (2): QIA47_00630 [WJK65066.1]; QIA47_04755 [WJK70564.1]
GH20 (2): QIA47_09740 [WJK66747.1]; QIA47_28325 [WJK70179.1]
GH23 (1): QIA47_24900 [WJK69534.1]
GH25 (3): QIA47_07485 [WJK66333.1]; QIA47_08130 [WJK66452.1]; QIA47_01840 [WJK65295.1]
GH31 (1): QIA47_14375 [WJK67604.1]
GH32 (2): QIA47_03725 [WJK65644.1]; QIA47_03700 [WJK65639.1]
GH33 (1): QIA47_15890 [WJK67885.1]
GH39 (1): QIA47_12645 [WJK67286.1]
GH43 (1): QIA47_08010 [WJK66429.1]
GH46 (2): QIA47_03760 [WJK65650.1]; QIA47_17560 [WJK68197.1]
GH63 (1): QIA47_19635 [WJK68578.1]
GH64 (1): QIA47_02390 [WJK65395.1]
GH65 (1): QIA47_00355 [WJK65018.1]
GH65+CBM32 (1): QIA47_09145 [WJK66638.1]
GH77 (1): QIA47_30115 (MalQ) [WJK70515.1]
GH81 (1): QIA47_04520 [WJK65793.1]
GH84 (1): QIA47_10985 [WJK66977.1]
GH84+CBM32 (1): QIA47_30105 [WJK70513.1]
GH87 (1): QIA47_05000 [WJK65879.1]
GH114 (1): QIA47_04750 [WJK65835.1]
GH171 (1): QIA47_12785 [WJK67308.1]
GH176 (1): QIA47_19640 [WJK68579.1]
GH178 (1): QIA47_19030 [WJK68469.1]
GH183 (1): QIA47_28340 [WJK70182.1]
GH184 (2): QIA47_08930 [WJK66597.1]; QIA47_00150 [WJK64980.1]
GH193 (1): QIA47_15930 [WJK67893.1]
GHnc (7): QIA47_00395 [WJK65025.1]; QIA47_17435 [WJK68175.1]; QIA47_19070 [WJK68477.1]; QIA47_12250 [WJK67210.1]; QIA47_08715 [WJK66558.1]; QIA47_05155 [WJK65908.1]; QIA47_29245 [WJK70352.1]
GHnc+CBM50 (4): QIA47_10590 [WJK66906.1]; QIA47_15315 [WJK67780.1]; QIA47_10595 [WJK66907.1]; QIA47_12490 [WJK67257.1]
GT1 (2): QIA47_19895 [WJK68628.1]; QIA47_16475 [WJK67995.1]
GT2 (12): QIA47_14245 [WJK67582.1]; QIA47_10145 [WJK66824.1]; QIA47_09305 [WJK66666.1]; QIA47_21635 [WJK68950.1]; QIA47_21040 [WJK68837.1]; QIA47_09935 [WJK66784.1]; QIA47_28430 [WJK70200.1]; QIA47_24540 [WJK69467.1]; QIA47_12675 [WJK70652.1]; QIA47_09920 [WJK70623.1]; QIA47_28355 [WJK70185.1]; QIA47_07705 [WJK70602.1]
GT4 (10): QIA47_02385 (fragment) [WJK65394.1]; QIA47_08730 [WJK66561.1]; QIA47_12375 [WJK67235.1]; QIA47_12495 [WJK67258.1]; QIA47_13780 [WJK67491.1]; QIA47_19040 [WJK68471.1]; QIA47_18100 [WJK68294.1]; QIA47_05435 [WJK65956.1]; QIA47_09925 [WJK66782.1]; QIA47_25570 (MshA) [WJK69662.1]
GT20 (1): QIA47_20820 [WJK68795.1]
GT28 (2): QIA47_00835 [WJK65104.1]; QIA47_17865 (MurG) [WJK68253.1]
GT35 (1): QIA47_07555 (GlgP) [WJK66345.1]
GT39 (1): QIA47_11000 [WJK66980.1]
GT44 (1): QIA47_27720 [WJK70068.1]
GT51 (4): QIA47_09430 [WJK66690.1]; QIA47_29295 [WJK70362.1]; QIA47_23085 [WJK69218.1]; QIA47_24260 [WJK69416.1]
GT81 (1): QIA47_20815 [WJK68794.1]
GT87 (3): QIA47_20040 [WJK68656.1]; QIA47_20640 (fragment) [WJK70727.1]; QIA47_19075 [WJK70711.1]
GT119 (4): QIA47_17870 (FtsW) [WJK68254.1]; QIA47_08060 [WJK66439.1]; QIA47_20180 (RodA) [WJK68681.1]; QIA47_22805 [WJK69167.1]
GTnc (5): QIA47_09930 [WJK66783.1]; QIA47_12670 [WJK67290.1]; QIA47_12520 [WJK67263.1]; QIA47_22530 [WJK69114.1]; QIA47_02170 [WJK70539.1]
PL31 (1): QIA47_17415 [WJK68171.1]
CE1 (1): QIA47_30100 [WJK70512.1]
CE4 (3): QIA47_15395 [WJK67794.1]; QIA47_00850 [WJK65107.1]; QIA47_08135 [WJK66453.1]
CE4+GT2 (1): QIA47_09830 [WJK66765.1]
CE7 (1): QIA47_15885 [WJK67884.1]
CE9 (1): QIA47_20865 (NagA) [WJK68804.1]
CE14 (2): QIA47_09015 (MshB) [WJK66613.1]; QIA47_28860 (McA) [WJK70282.1]
AA10 (4): QIA47_20875 [WJK68806.1]; QIA47_12620 [WJK67281.1]; QIA47_09285 [WJK66664.1]; QIA47_00635 [WJK65067.1]
CBM2+GH18 (2): QIA47_07870 [WJK66404.1]; QIA47_07875 [WJK66405.1]
CBM5+GH19 (1): QIA47_00755 [WJK65089.1]
CBM6 (2): QIA47_02755 [WJK65461.1]; QIA47_05020 [WJK65882.1]
CBM12 (2): QIA47_28995 [WJK70305.1]; QIA47_28990 [WJK70304.1]
CBM13 (1): QIA47_29325 [WJK70368.1]
CBM32+CBM32+CBM32+GH87 (1): QIA47_29960 [WJK70485.1]
CBM32+GH55 (1): QIA47_04985 [WJK65876.1]
CBM35 (2): QIA47_15725 [WJK67853.1]; QIA47_20890 [WJK68809.1]
CBM48+GH13 (4): QIA47_18590 (PulA) [WJK68389.1]; QIA47_04275 (GlgX) [WJK65745.1]; QIA47_07580 (GlgB) [WJK66350.1]; QIA47_07515 (GlgX) [WJK70599.1]
CBM50 (2): QIA47_02960 [WJK65499.1]; QIA47_03530 [WJK65607.1]
CBMnc (3): QIA47_03395 [WJK65583.1]; QIA47_19860 [WJK68621.1]; QIA47_03485 [WJK70552.1]

Together, these records describe Streptomyces albidoflavus MGMM6.